Tetrahydrofolate biosynthesis in Erysipelothrix inopinata

Class: Cofactor biosynthesis. Proteins placed by automatic annotation (unreviewed entries).

Other members. Genes: H9L01_08800 (A0A7G9RXY5)
